2710587.3 (emmamglass/ProbioticsAndWomensHealth): Methane metabolism
Organism: Pseudomonas iridis
10 reactions and 15 genes.
The model file names no subsystems; reactions are grouped by the subsystem or pathway that their identifiers have in BiGG, VMH, KEGG or MetaCyc, so a group may be only a fragment of its pathway.
Gene identifiers with a prefix, such as ppuu:PputUW4_04696, appear to be sequence matches in KEGG and can belong to other species.

1. 5,10-methylenetetrahydromethanopterin:glycine hydroxymethyltransferase, EC 2.1.2.-, 2.1.2.1
   H4MPT + L-Serine ⇌ 5,10-Methylenetetrahydromethanopterin + H2O + Glycine  (cytosol)
   Genes: ppuu:PputUW4_04696 or pkr:AYO71_27925 or aji:C0Z10_10315

2. carbon-monoxide,water:ferredoxin oxidoreductase, EC 1.2.7.4
   Reducedferredoxin + CO2 + 3 H+ ⇌ CO + Oxidizedferredoxin + H2O  (cytosol)
   Genes: mmd:GYY_08350

3. Fructose-Bisphosphate Aldolase, Putative, EC 4.1.2.13
   Glycerone-phosphate + Glyceraldehyde3-phosphate ⇌ D-fructose-1,6-bisphosphate  (cytosol)
   Genes: pman:OU5_3917

4. Fructose-1,6-Bisphosphatase, Putative / D-Fructose-1,6-Bisphosphate 1-Phosphohydrolase, Putative / Fbpase, Putative, EC 3.1.3.11
   H2O + D-fructose-1,6-bisphosphate ⇌ Phosphate + D-fructose-6-phosphate  (cytosol)
   Genes: pkr:AYO71_04540

5. Coenzyme B:coenzyme M:methanophenazine oxidoreductase, EC 1.8.98.1
   CoM-S-S-CoB + Dihydromethanophenazine ⇌ HTP + Methanophenazine + CoM  (cytosol)
   Genes: prn:BW723_15000

6. Methylamine:L-glutamate N-methyltransferase, EC 2.1.1.21
   L-Glutamate + Methanamine ⇌ N-Methyl-L-glutamate + NH3  (cytosol)
   Genes: tee:Tel_14685

7. RXN-2962, EC 1.-.-.-, 1.1.1.284
   S-(Hydroxymethyl)glutathione + NAD ⇌ NADH + H+ + S-Formylglutathione  (cytosol)
   Genes: pkr:AYO71_08365 or ddl:Desdi_2924 or fgg:FSB75_11245

8. S-FORMYLGLUTATHIONE-HYDROLASE-RXN, EC 3.1.2.12
   S-Formylglutathione + H2O ⇌ GSH + Formate + H+  (cytosol)
   Genes: pke:DLD99_06390

9. Formate dehydrogenase (NADP+), EC 1.17.1.10, 1.2.1.43
   NADP + Formate → NADPH + CO2  (cytosol)
   Genes: dalk:DSCA_31580 or gme:Gmet_3022

10. L-glutamate:coenzyme gamma-F420-2 (ADP-forming), EC 6.3.2.32
   Coenzyme F420 + ATP + L-Glutamate → 5-O-({[(2S)-1-{[(1S)-1-carboxylato-4-{[(1S)-1-carboxylato-4-{[(1S)-1,3-dicarboxylatopropyl]amino}-4-oxobutyl]amino}-4-oxobutyl]amino}-1-oxopropan-2-yl]oxy}phosphinato)-1-deoxy-1-(8-hydroxy-2,4-dioxo-2H-pyrimido[4,5-b]quinolin-3-id-10(4H)-yl)-D-ribitol + ADP + Phosphate + H+  (cytosol)
   Genes: fpl:Ferp_2172

Genes: ppuu:PputUW4_04696, pkr:AYO71_27925, aji:C0Z10_10315, mmd:GYY_08350, dalk:DSCA_31580, gme:Gmet_3022, pman:OU5_3917, prn:BW723_15000, tee:Tel_14685, pke:DLD99_06390, pkr:AYO71_08365, ddl:Desdi_2924, fgg:FSB75_11245, pkr:AYO71_04540, fpl:Ferp_2172